# beta-Lactam resistance - Micromonospora chalcea
KEGG pathway mchl01501
Organism: Micromonospora chalcea (Prokaryotes > Bacteria > Actinomycetota > Micromonospora)
Derived from the reference map by orthology, which does not show that the pathway is active here.
Class: Human Diseases > Drug resistance: antimicrobial

[Interactions and regulation (reference wiring, genes placed by orthology)]
Key: -> activation, -| inhibition, => induced expression, =| repressed expression, --- binding, -+- dissociation, ..> indirect effect, -/- lost interaction, ... state change.
bla/PVK74_26830 [penP] -| beta-Lactam antibiotics
beta-Lactam antibiotics -| PVK74_12500 [ftsI]
beta-Lactam antibiotics -> PVK74_17100 [oppA] group (PVK74_17100 [oppA], PVK74_17215 [oppA], PVK74_17105 [oppB], PVK74_17210 [oppB], PVK74_17110 [oppC], PVK74_17205 [oppC], PVK74_00775 [oppD], PVK74_09085 [oppD], PVK74_17115 [oppD], PVK74_17200 [oppD], PVK74_09080 [oppF], PVK74_17120 [oppF], PVK74_17195 [oppF]) (indirect effect)
beta-Lactam antibiotics -> PVK74_25260 [blaR1]
PVK74_25260 [blaR1] -| PVK74_25265 [blaI]
PVK74_25265 [blaI] =| bla/PVK74_26830 [penP]
PVK74_17100 [oppA] group -> PVK74_01965 [nagZ]/PVK74_13760 [nagZ]/PVK74_27420 [nagZ] (indirect effect)
PVK74_01965 [nagZ]/PVK74_13760 [nagZ]/PVK74_27420 [nagZ] -| PVK74_25265 [blaI] (indirect effect)

[Genes]
PVK74_01965: glycoside hydrolase family 3 protein [K01207; EC 3.2.1.52]
PVK74_13760: glycoside hydrolase family 3 protein [K01207; EC 3.2.1.52]
PVK74_27420: glycoside hydrolase family 3 N-terminal domain-containing protein [K01207; EC 3.2.1.52]
PVK74_17100: ABC transporter substrate-binding protein [K15580]
PVK74_17215: ABC transporter substrate-binding protein [K15580]
PVK74_17105: ABC transporter permease [K15581]
PVK74_17210: ABC transporter permease [K15581]
PVK74_17110: ABC transporter permease [K15582]
PVK74_17205: ABC transporter permease [K15582]
PVK74_00775: ABC transporter ATP-binding protein [K15583]
PVK74_09085: ABC transporter ATP-binding protein [K15583]
PVK74_17115: ABC transporter ATP-binding protein [K15583]
PVK74_17200: ABC transporter ATP-binding protein [K15583]
PVK74_09080: dipeptide ABC transporter ATP-binding protein [K10823]
PVK74_17120: dipeptide ABC transporter ATP-binding protein [K10823]
PVK74_17195: dipeptide ABC transporter ATP-binding protein [K10823]
PVK74_25260: M56 family metallopeptidase [K02172]
PVK74_25265: BlaI/MecI/CopY family transcriptional regulator [K02171]
bla (PVK74_04575): class A beta-lactamase [K17836; EC 3.5.2.6]
PVK74_26830: class A beta-lactamase-related serine hydrolase [K17836; EC 3.5.2.6]
PVK74_01090: RNA ligase RtcB family protein [K18148]
PVK74_12500: penicillin-binding protein 2 [K03587; EC 3.4.16.4]

[Modules complete in this genome]
beta-Lactam resistance, Bla system (M00627)
